DNA replication in Enterococcus devriesei

Class: Genetic information processing. Proteins placed by automatic annotation (unreviewed entries).

Member: ribonucleoside-diphosphate reductase (EC 1.17.4.1). Genes: RV00_GL000194 (A0A1L8SYX8), RV00_GL000195 (A0A1L8SZ54)
  a 2'-deoxyribonucleoside 5'-diphosphate + [thioredoxin]-disulfide + H2O = a ribonucleoside 5'-diphosphate + [thioredoxin]-dithiol [RHEA:23252]
